Clusters of the STRING functional association network
Organism: Capsicum annuum

Glycolipid mannosyltransferase activity, and Phosphatidylinositol-glycan biosynthesis class X protein: T459_06891, T459_01671, T459_18772, T459_06127, T459_00917
Protein localization to cell surface, and Glycosylphosphatidylinositol (GPI)-anchor biosynthesis: T459_23319, T459_23409, T459_04805, T459_00368, T459_15419
Oligosaccharide-lipid intermediate biosynthetic process, and Dolichol-phosphate-mannose synthase complex: T459_21199, T459_22725, T459_03172, T459_03232, T459_25507, T459_03747, T459_06500, T459_10170, T459_08299, T459_11122, T459_13482, T459_15448, T459_14967, T459_18123, T459_35528, T459_32770, T459_24550, T459_20585, T459_18421, T459_13628, T459_11910, T459_04115, T459_04299
Oligosaccharide-lipid intermediate biosynthetic process, and Glycosyl transferase 4-like domain: T459_03172, T459_03232, T459_25507, T459_06500, T459_10170, T459_08299, T459_11122, T459_15448, T459_14967, T459_35528, T459_32770, T459_24550, T459_20585, T459_18421, T459_13628, T459_11910, T459_04299
Oligosaccharide-lipid intermediate biosynthetic process, and alpha-1,6-mannosyltransferase activity: T459_03172, T459_03232, T459_06500, T459_08299, T459_11122, T459_15448, T459_24550, T459_20585, T459_13628, T459_11910, T459_04299
Glycosyl transferase, ALG6/ALG8, and GPI mannosyltransferase: T459_03172, T459_03232, T459_06500, T459_08299, T459_15448, T459_20585
Oligosaccharide biosynthesis protein Alg14-like, and Glycosyl transferase family 4: T459_11122, T459_24550, T459_13628, T459_11910, T459_04299
Glycolipid mannosyltransferase activity, and Glycosyl transferase 4-like domain: T459_25507, T459_10170, T459_14967, T459_35528, T459_32770, T459_18421
Dolichol metabolic process, and Dolichyldiphosphatase activity: T459_22725, T459_03747, T459_13482, T459_18123, T459_04115
Mixed, incl. PQ-loop repeat, and Receptor-like cytosolic serine/threonine-protein kinase RBK1/2/STUNTED: T459_30826, T459_34706, T459_24064, T459_06510, T459_03113
Steroid biosynthesis, and Squalene cyclase, N-terminal: T459_21169, T459_21743, T459_24091, T459_26757, T459_26492, T459_01861, T459_04521, T459_06474, T459_05054, T459_32288, T459_08636, T459_00473, T459_12891, T459_00833, T459_18377, T459_01466, T459_18281, T459_16166, T459_19370, T459_32175, T459_31893, T459_30811, T459_30812, T459_31307, T459_26615, T459_22477, T459_24092, T459_24093, T459_24103, T459_24088, T459_24101, T459_24090, T459_24096, T459_18038, T459_18509, T459_15550, T459_12357, T459_12934, T459_13516, T459_08056, T459_09001, T459_04084, T459_04537, T459_05156, T459_06025, T459_06022, T459_06021, T459_02559, SS
Steroid biosynthesis, and Squalene cyclase, N-terminal: T459_21169, T459_21743, T459_24091, T459_26757, T459_26492, T459_01861, T459_04521, T459_06474, T459_05054, T459_32288, T459_08636, T459_00473, T459_12891, T459_00833, T459_18377, T459_01466, T459_18281, T459_16166, T459_19370, T459_32175, T459_31893, T459_30811, T459_30812, T459_31307, T459_26615, T459_22477, T459_24092, T459_24088, T459_24101, T459_24090, T459_24096, T459_18038, T459_12357, T459_12934, T459_13516, T459_04084, T459_04537, T459_05156, T459_06025, T459_06022, T459_06021, T459_02559, SS
Steroid biosynthesis, and Squalene cyclase, N-terminal: T459_21743, T459_24091, T459_26757, T459_01861, T459_04521, T459_06474, T459_08636, T459_00473, T459_12891, T459_01466, T459_18281, T459_16166, T459_19370, T459_32175, T459_31893, T459_30811, T459_30812, T459_26615, T459_24092, T459_24088, T459_24101, T459_24090, T459_24096, T459_18038, T459_12357, T459_12934, T459_13516, T459_04084, T459_04537, T459_06025, T459_06022, T459_06021, SS
Steroid biosynthesis, and Squalene cyclase, N-terminal: T459_24091, T459_01861, T459_04521, T459_06474, T459_08636, T459_00473, T459_12891, T459_01466, T459_16166, T459_19370, T459_31893, T459_30811, T459_30812, T459_26615, T459_24092, T459_24088, T459_24101, T459_24090, T459_18038, T459_12357, T459_12934, T459_13516, T459_04084, T459_04537, T459_06025, T459_06022, T459_06021, SS
Steroid biosynthesis, and Squalene cyclase, N-terminal: T459_01861, T459_04521, T459_06474, T459_08636, T459_00473, T459_12891, T459_01466, T459_16166, T459_19370, T459_31893, T459_30811, T459_30812, T459_26615, T459_24092, T459_24101, T459_24090, T459_18038, T459_12357, T459_12934, T459_04084, T459_04537, T459_06021, SS
Steroid biosynthesis, and Sterol desaturase activity: T459_01861, T459_04521, T459_06474, T459_08636, T459_00473, T459_12891, T459_01466, T459_16166, T459_30812, T459_18038, T459_12357, T459_04084, T459_04537, T459_06021
3-beta-hydroxysteroid dehydrogenase/C4-decarboxylase activity, and C-4 methylsterol oxidase activity: T459_04521, T459_08636, T459_00473, T459_12891, T459_01466, T459_16166, T459_04084, T459_06021
Sterol reductase, conserved site, and Sterol desaturase activity: T459_01861, T459_06474, T459_18038, T459_12357, T459_04537
Squalene synthase-like, and Squalene epoxidase: T459_31893, T459_30811, T459_26615, T459_24092, T459_24101, SS
Cholesterol biosynthesis via lathosterol, and Sterol methyltransferase C-terminal: T459_21169, T459_26492, T459_05054, T459_32288, T459_18377, T459_22477, T459_02559
Mixed, incl. Squalene-hopene cyclase N-terminal domain, and Tail specific protease: T459_24093, T459_24103, T459_18509, T459_15550, T459_08056, T459_09001
Hydroxymethylglutaryl-coenzyme A reductase, and Isopentenyl diphosphate biosynthetic process, mevalonate pathway: T459_30608, T459_06074, T459_35353, T459_33132, T459_32305, T459_29703, T459_23652, T459_23653, T459_17071, T459_11425, T459_13519, T459_04178, T459_04975, T459_04976, T459_00396, T459_00395, T459_00683, T459_00956, T459_00966, T459_01703, T459_01891, T459_04006
Isopentenyl diphosphate biosynthetic process, mevalonate pathway, and Hydroxymethylglutaryl-CoA reductase, N-terminal: T459_30608, T459_06074, T459_35353, T459_33132, T459_29703, T459_17071, T459_11425, T459_04178, T459_00395, T459_00956, T459_04006
Isopentenyl diphosphate biosynthetic process, mevalonate pathway: T459_33132, T459_29703, T459_17071, T459_11425, T459_00956, T459_04006
Hydroxymethylglutaryl-coenzyme A reductase: T459_32305, T459_23653, T459_04975, T459_04976, T459_01703
Carotenoid biosynthetic process, and Terpenoid backbone biosynthesis: Ccs, T459_33932, T459_24642, T459_28778, T459_26953, T459_31458, T459_30211, T459_30180, T459_30328, T459_28641, T459_26312, T459_06288, T459_21608, T459_20763, T459_05960, T459_05113, PDS, T459_08678, T459_00226, T459_13288, Psy, T459_15549, CA2, T459_32579, T459_31791, T459_29116, T459_29300, T459_30327, T459_30381, T459_30724, T459_30794, T459_27992, T459_28310, T459_26119, T459_26566, T459_22463, T459_23759, T459_24353, T459_22246, Zds, T459_19044, T459_20507, T459_15280, T459_11157, T459_08099, T459_10287, T459_06286, T459_06327, T459_01678, T459_01837, CapTKT2, T459_03000, T459_03648, Lcyb, CrtZ-2
Terpenoid backbone biosynthesis, and IPP transferase: T459_33932, T459_24642, T459_28778, T459_30328, T459_28641, T459_06288, T459_21608, T459_20763, T459_08678, T459_00226, T459_13288, T459_15549, T459_32579, T459_31791, T459_29116, T459_29300, T459_27992, T459_22463, T459_23759, T459_19044, T459_20507, T459_15280, T459_08099, T459_10287, T459_01837, CapTKT2, T459_03000
Polyprenyl synthetase, and Isopentenyl-diphosphate delta-isomerase, type 1: T459_24642, T459_30328, T459_06288, T459_20763, T459_08678, T459_13288, T459_15549, T459_29116, T459_27992, T459_22463, T459_20507, T459_15280
Farnesyl pyrophosphate synthase-like, and Isopentenyl-diphosphate delta-isomerase, type 1: T459_24642, T459_30328, T459_08678, T459_13288, T459_15549, T459_27992
Isopentenyl diphosphate biosynthetic process, methylerythritol 4-phosphate pathway, and Deoxyxylulose-5-phosphate synthase: T459_33932, T459_28778, T459_21608, T459_00226, T459_31791, T459_29300, T459_19044, T459_08099, T459_10287, T459_01837, CapTKT2
Deoxyxylulose-5-phosphate synthase, and MobA-like NTP transferase domain: T459_33932, T459_21608, T459_29300, T459_10287, CapTKT2
Carotenoid biosynthetic process, and Metabolism of fat-soluble vitamins: Ccs, T459_26953, T459_31458, T459_30211, T459_30180, T459_26312, T459_05960, T459_05113, PDS, Psy, CA2, T459_30327, T459_30381, T459_30724, T459_30794, T459_28310, T459_26119, T459_26566, T459_24353, T459_22246, Zds, T459_11157, T459_06327, T459_01678, T459_03648, Lcyb, CrtZ-2
Carotenoid biosynthesis, and Prolycopene isomerase-like: T459_26953, T459_31458, T459_30211, T459_30180, T459_26312, T459_05960, T459_05113, PDS, Psy, CA2, T459_30724, T459_30794, T459_28310, T459_26119, T459_26566, T459_24353, T459_22246, Zds, T459_01678, Lcyb, CrtZ-2
Carotenoid biosynthesis: T459_26953, T459_31458, T459_30211, T459_30180, T459_26312, T459_05960, T459_05113, PDS, Psy, CA2, T459_26119, T459_24353, Zds, T459_01678, Lcyb, CrtZ-2
Trans-isoprenyl diphosphate synthases, bacterial-type, and Prolycopene isomerase-like: T459_26953, T459_05960, PDS, Psy, T459_01678
Xanthophyll biosynthetic process, and VDE lipocalin domain: T459_30211, T459_30180, T459_05113, CA2, T459_26119, Lcyb, CrtZ-2
Vitamin E metabolic process, and Synthesis of Dolichyl-phosphate: T459_19441, T459_02683, T459_09076, T459_08597, T459_11065, T459_13985, T459_35498, T459_34479, T459_32006, T459_31798, T459_29482, T459_27145, T459_21681, T459_22339, T459_18917, T459_16052, T459_16954, T459_13983, T459_13211, T459_13186, T459_08923, T459_04116, T459_06077, T459_06287, T459_06373, T459_00941, T459_02272, T459_03833
Synthesis of Dolichyl-phosphate, and Geranylgeranyl diphosphate metabolic process: T459_35498, T459_34479, T459_31798, T459_29482, T459_27145, T459_18917, T459_16052, T459_16954, T459_13983, T459_13211, T459_13186, T459_04116, T459_06077, T459_06287, T459_06373, T459_02272, T459_03833
Geranylgeranyl diphosphate metabolic process, and FMN-dependent dehydrogenase: T459_35498, T459_34479, T459_29482, T459_06287, T459_03833
Mixed, incl. PAP2 superfamily, and CDP-diacylglycerol-glycerol-3-phosphate 3-phosphatidyltransferase activity: T459_16954, T459_13983, T459_04116, T459_06077, T459_06373, T459_02272
